Organism: Zea mays Ky21
Source: MaizeGDB_E2P2_Ky21 E2P2 pathway table (computationally predicted pathway/genome database)

Steps:
1. δ-carotene => α-carotene (EC 5.5.1.19)
   enzyme: lycopene beta-cyclase, encoded by Zm00031ab185710, Zm00031ab244660
2. H+ + α-carotene + NADPH + dioxygen => zeinoxanthin + NADP+ + H2O (EC 1.14.99)
   no enzyme is linked to this step in the database
3. zeinoxanthin + a reduced [NADPH-hemoprotein reductase] + dioxygen => lutein + an oxidized [NADPH-hemoprotein reductase] + H2O (EC 1.14.14.158)
   no enzyme is linked to this step in the database

Genes (2): Zm00031ab185710, Zm00031ab244660

This is the pathway lutein biosynthesis

Identifier: PWY-5947
Pathway class: C40 Carotenoid Biosynthesis
Evidence in the reference record: computational

Summary (from the reference record of this pathway):
General information: Carotenoids with cyclic ends are integral constituents of plants, algae and cyanobacteria photosynthetic reaction centers. Animals, including humans, cannot synthesize carotenoids, although they are an essential source of retinoids and vitamin A. These isoprenoids pigments are lipid-soluble and are involved in a variety of functions including: protection against photooxidative stress through energy-dissipation of excess light absorbed by the antenna pigments; light-harvest for photosynthesis; the prominent lutein, as well as zeaxanthin, are involved in the reduction of cataract and macular degeneration; others are exploited as coloring agents in flowers and fruits to attract pollinators (and in industry as food colorant) and agents of seed dispersal; finally they are precursors for the plant growth hormone abscisic acid and vitamin A (for a succinct review of the applications of carotenoids, see [PMID 15012246]). Carotenoids are C40 isoprenoids which consist of eight isoprene units and can be divided in two major groups: carotene and xanthophylls. Carotenes are linear or cyclized hydrocarbons such as lycopene, α-carotene and β-carotene. Xanthophylls are oxygenated derivatives (epoxy, keto or hydroxyl groups) of carotenes; for example: lutein, zeaxanthin. The carotenoid composition varies from species to species; the concentration and composition of xanthophylls are affected by light intensity and the accumulation of specific carotenoids in fruit and flower chromoplasts is a highly, developmentally regulated process [PMID 12232210, 8485401]. Important carotenoids variations are observed during fruit ripening (for review, see [PMID 10205893]). Higher plant chloroplasts typically accumulate lutein, β-carotene, violaxanthin and neoxanthin in the thylakoid membrane-bound photosystems [PMID 1885603]. β-Carotene is generally found in the reaction center where it plays a critical photoprotective role by quenching triplet chlorophyll and singlet oxygen, and can undergo rapid degradation during photooxidation. Adjacent to the reaction centers, in the core complex proteins, β-carotene and lutein can be found [PMID 1885603, 8444169]. Finally, the surrounding antenna complexes contain xanthophylls (lutein, violaxanthin and neoxanthin) [PMID 1885603, 8444169]. In the chromoplasts of ripening fruits and flower petals, and in the chloroplasts of senescing leaves, the carotenoids are found in membranes or in oil bodies or other structures within the stroma. This pathway: Lutein is a xanthophyll carotenoid abundant in green leafy vegetables such as spinach and kale, but also found in other organisms. Lutein is used as an antioxidant and for blue light absorption. In some fruits and flowers, such as marigolds lutein is covalently bound to one or more fatty acids. In animals lutein is found in egg yolks, fats and the corpus luteum (endocrine structure in mammals, involved in the production of the progestogens during pregnancy). It is also found in a concentrated area of the macula, a small area of the retina responsible for central vision. Lutein is produced from δ-carotene in three steps via α-carotene and zeinoxanthin.
